Benzoate degradation - Pleionea litopenaei
KEGG pathway plei00362
Organism: Pleionea litopenaei (Prokaryotes > Bacteria > other Gammaproteobacteria > Pleionea)
Projected from a reference pathway through KEGG orthologs, so not all of it need apply to this organism.
Class: Metabolism > Xenobiotics biodegradation and metabolism

[Reactions]
  Cyclohexane-1-carboxylate => trans-4-Hydroxycyclohexanecarboxylate. Cyclohexane-1-carboxylate + 2 Reduced ferredoxin + Oxygen + 2 H+ <=> trans-4-Hydroxycyclohexanecarboxylate + 2 Oxidized ferredoxin + H2O (R13327, EC 1.14.15.40). Catalysed by 3-phenylpropionate/trans-cinnamate dioxygenase ferredoxin reductase component: Q9312_13625; ferredoxin, 2Fe-2S: Q9312_13620.
  2-Hydroxymuconate semialdehyde => 2-Hydroxymuconate. 2-Hydroxymuconate semialdehyde + NAD+ + H2O <=> 2-Hydroxymuconate + NADH + H+ (R02762, EC 1.2.1.85). Catalysed by aminomuconate-semialdehyde/2-hydroxymuconate-6-semialdehyde dehydrogenase: Q9312_09560.
  3-Oxoadipyl-CoA => Succinyl-CoA + Acetyl-CoA. Succinyl-CoA + Acetyl-CoA <=> CoA + 3-Oxoadipyl-CoA (R00829, EC 2.3.1.16). Catalysed by acetyl-CoA acyltransferase: fadI (Q9312_00730), fadA (Q9312_12785).
  3-Hydroxypimeloyl-CoA => 3-Oxopimeloyl-CoA. 3-Hydroxypimeloyl-CoA + NAD+ <=> 3-Oxopimeloyl-CoA + NADH + H+ (R05305, EC 1.1.1.35). Catalysed by 3-hydroxyacyl-CoA dehydrogenase / enoyl-CoA hydratase / 3-hydroxybutyryl-CoA epimerase: fadJ (Q9312_00735); 3-hydroxyacyl-CoA dehydrogenase / enoyl-CoA hydratase / 3-hydroxybutyryl-CoA epimerase / enoyl-CoA isomerase: fadB (Q9312_12790).
  3-Oxopimeloyl-CoA => Glutaryl-CoA. 3-Oxopimeloyl-CoA + CoA <=> Glutaryl-CoA + Acetyl-CoA (R05586, EC 2.3.1.16). Catalysed by acetyl-CoA acyltransferase: fadI, fadA.
  Glutaryl-CoA => Crotonoyl-CoA. Glutaryl-CoA + Electron-transferring flavoprotein <=> Crotonoyl-CoA + Reduced electron-transferring flavoprotein + CO2 (R02488, EC 1.3.8.6). Catalysed by glutaryl-CoA dehydrogenase: Q9312_04230.
  Crotonoyl-CoA => (S)-3-Hydroxybutanoyl-CoA. (S)-3-Hydroxybutanoyl-CoA <=> Crotonoyl-CoA + H2O (R03026, EC 4.2.1.17). Catalysed by 3-hydroxyacyl-CoA dehydrogenase / enoyl-CoA hydratase / 3-hydroxybutyryl-CoA epimerase: fadJ; 3-hydroxyacyl-CoA dehydrogenase / enoyl-CoA hydratase / 3-hydroxybutyryl-CoA epimerase / enoyl-CoA isomerase: fadB.
  Acetoacetyl-CoA => Acetyl-CoA. 2 Acetyl-CoA <=> CoA + Acetoacetyl-CoA (R00238, EC 2.3.1.16, 2.3.1.9). Catalysed by acetyl-CoA C-acetyltransferase: Q9312_04925; acetyl-CoA acyltransferase: fadI, fadA.
  Glutaconyl-1-CoA => Crotonoyl-CoA. Glutaconyl-1-CoA <=> Crotonoyl-CoA + CO2 (R03028, EC 1.3.8.6, 7.2.4.5). Catalysed by carboxybiotin decarboxylase: Q9312_03330.
